# Fatty acid degradation - Pseudomonas graminis
KEGG pathway pgg00071
Organism: Pseudomonas graminis (Prokaryotes > Bacteria > other Gammaproteobacteria > Pseudomonas)
Derived from the reference map by orthology, which does not show that the pathway is active here.
Class: Metabolism > Lipid metabolism

beta-Oxidation (module M00087, complete in this genome)
(1) Palmitoyl-CoA => trans-Hexadec-2-enoyl-CoA. Palmitoyl-CoA + FAD <=> trans-Hexadec-2-enoyl-CoA + FADH2 (R01279, EC 1.3.8.7, 1.3.8.8, 1.3.99.-). Catalysed by acyl-CoA dehydrogenase: FX982_03218, FX982_04041; long-chain-acyl-CoA dehydrogenase: FX982_00594; acyl-CoA dehydrogenase: FX982_00048.
(2) trans-Hexadec-2-enoyl-CoA <=> (S)-3-Hydroxyhexadecanoyl-CoA. (S)-3-Hydroxyhexadecanoyl-CoA <=> trans-Hexadec-2-enoyl-CoA + H2O (R04738, EC 4.2.1.17). Catalysed by enoyl-CoA hydratase: FX982_04073; 3-hydroxyacyl-CoA dehydrogenase / enoyl-CoA hydratase / 3-hydroxybutyryl-CoA epimerase: FX982_03181; 3-hydroxyacyl-CoA dehydrogenase / enoyl-CoA hydratase / 3-hydroxybutyryl-CoA epimerase / enoyl-CoA isomerase: FX982_04582.
(3) (S)-3-Hydroxyhexadecanoyl-CoA <=> 3-Oxopalmitoyl-CoA. (S)-3-Hydroxyhexadecanoyl-CoA + NAD+ <=> 3-Oxopalmitoyl-CoA + NADH + H+ (R04737, EC 1.1.1.35). Catalysed by 3-hydroxyacyl-CoA dehydrogenase / enoyl-CoA hydratase / 3-hydroxybutyryl-CoA epimerase: FX982_03181; 3-hydroxyacyl-CoA dehydrogenase / enoyl-CoA hydratase / 3-hydroxybutyryl-CoA epimerase / enoyl-CoA isomerase: FX982_04582.
(4) 3-Oxopalmitoyl-CoA <=> Tetradecanoyl-CoA + Acetyl-CoA. Tetradecanoyl-CoA + Acetyl-CoA <=> CoA + 3-Oxopalmitoyl-CoA (R03991, EC 2.3.1.16). Catalysed by acetyl-CoA acyltransferase: FX982_04581.
(5) Tetradecanoyl-CoA => trans-Tetradec-2-enoyl-CoA. Tetradecanoyl-CoA + FAD <=> trans-Tetradec-2-enoyl-CoA + FADH2 (R03990, EC 1.3.8.7, 1.3.8.8, 1.3.99.-). Catalysed by acyl-CoA dehydrogenase: FX982_03218, FX982_04041; long-chain-acyl-CoA dehydrogenase: FX982_00594; acyl-CoA dehydrogenase: FX982_00048.
(6) trans-Tetradec-2-enoyl-CoA <=> (S)-3-Hydroxytetradecanoyl-CoA. (S)-3-Hydroxytetradecanoyl-CoA <=> trans-Tetradec-2-enoyl-CoA + H2O (R04740, EC 4.2.1.17). Catalysed by enoyl-CoA hydratase: FX982_04073; 3-hydroxyacyl-CoA dehydrogenase / enoyl-CoA hydratase / 3-hydroxybutyryl-CoA epimerase: FX982_03181; 3-hydroxyacyl-CoA dehydrogenase / enoyl-CoA hydratase / 3-hydroxybutyryl-CoA epimerase / enoyl-CoA isomerase: FX982_04582.
(7) (S)-3-Hydroxytetradecanoyl-CoA <=> 3-Oxotetradecanoyl-CoA. (S)-3-Hydroxytetradecanoyl-CoA + NAD+ <=> 3-Oxotetradecanoyl-CoA + NADH (R04739, EC 1.1.1.35). Catalysed by 3-hydroxyacyl-CoA dehydrogenase / enoyl-CoA hydratase / 3-hydroxybutyryl-CoA epimerase: FX982_03181; 3-hydroxyacyl-CoA dehydrogenase / enoyl-CoA hydratase / 3-hydroxybutyryl-CoA epimerase / enoyl-CoA isomerase: FX982_04582.
(8) 3-Oxotetradecanoyl-CoA <=> Lauroyl-CoA + Acetyl-CoA. Lauroyl-CoA + Acetyl-CoA <=> CoA + 3-Oxotetradecanoyl-CoA (R03858, EC 2.3.1.16). Catalysed by acetyl-CoA acyltransferase: FX982_04581.
(9) Lauroyl-CoA => 2-trans-Dodecenoyl-CoA. Lauroyl-CoA + FAD <=> 2-trans-Dodecenoyl-CoA + FADH2 (R03857, EC 1.3.8.7, 1.3.8.8, 1.3.99.-). Catalysed by acyl-CoA dehydrogenase: FX982_03218, FX982_04041; long-chain-acyl-CoA dehydrogenase: FX982_00594; acyl-CoA dehydrogenase: FX982_00048.
(10) 2-trans-Dodecenoyl-CoA <=> (S)-3-Hydroxydodecanoyl-CoA. (S)-3-Hydroxydodecanoyl-CoA <=> 2-trans-Dodecenoyl-CoA + H2O (R04170, EC 4.2.1.17). Catalysed by enoyl-CoA hydratase: FX982_04073; 3-hydroxyacyl-CoA dehydrogenase / enoyl-CoA hydratase / 3-hydroxybutyryl-CoA epimerase: FX982_03181; 3-hydroxyacyl-CoA dehydrogenase / enoyl-CoA hydratase / 3-hydroxybutyryl-CoA epimerase / enoyl-CoA isomerase: FX982_04582.
(11) (S)-3-Hydroxydodecanoyl-CoA <=> 3-Oxododecanoyl-CoA. (S)-3-Hydroxydodecanoyl-CoA + NAD+ <=> 3-Oxododecanoyl-CoA + NADH + H+ (R04741, EC 1.1.1.35). Catalysed by 3-hydroxyacyl-CoA dehydrogenase / enoyl-CoA hydratase / 3-hydroxybutyryl-CoA epimerase: FX982_03181; 3-hydroxyacyl-CoA dehydrogenase / enoyl-CoA hydratase / 3-hydroxybutyryl-CoA epimerase / enoyl-CoA isomerase: FX982_04582.
(12) 3-Oxododecanoyl-CoA <=> Decanoyl-CoA + Acetyl-CoA. Decanoyl-CoA + Acetyl-CoA <=> CoA + 3-Oxododecanoyl-CoA (R04742, EC 2.3.1.16). Catalysed by acetyl-CoA acyltransferase: FX982_04581.
(13) Decanoyl-CoA => trans-Dec-2-enoyl-CoA. Decanoyl-CoA + FAD <=> trans-Dec-2-enoyl-CoA + FADH2 (R04754, EC 1.3.8.7, 1.3.8.8, 1.3.99.-). Catalysed by acyl-CoA dehydrogenase: FX982_03218, FX982_04041; long-chain-acyl-CoA dehydrogenase: FX982_00594; acyl-CoA dehydrogenase: FX982_00048.
(14) trans-Dec-2-enoyl-CoA <=> (S)-Hydroxydecanoyl-CoA. (S)-Hydroxydecanoyl-CoA <=> trans-Dec-2-enoyl-CoA + H2O (R04744, EC 4.2.1.17). Catalysed by enoyl-CoA hydratase: FX982_04073; 3-hydroxyacyl-CoA dehydrogenase / enoyl-CoA hydratase / 3-hydroxybutyryl-CoA epimerase: FX982_03181; 3-hydroxyacyl-CoA dehydrogenase / enoyl-CoA hydratase / 3-hydroxybutyryl-CoA epimerase / enoyl-CoA isomerase: FX982_04582.
(15) (S)-Hydroxydecanoyl-CoA <=> 3-Oxodecanoyl-CoA. Reaction R04743. No gene is listed for this step.
(16) 3-Oxodecanoyl-CoA <=> Octanoyl-CoA + Acetyl-CoA. Octanoyl-CoA + Acetyl-CoA <=> CoA + 3-Oxodecanoyl-CoA (R03778, EC 2.3.1.16). Catalysed by acetyl-CoA acyltransferase: FX982_04581.
(17) Octanoyl-CoA => trans-Oct-2-enoyl-CoA. Octanoyl-CoA + FAD <=> trans-Oct-2-enoyl-CoA + FADH2 (R03777, EC 1.3.8.7, 1.3.8.8, 1.3.99.-). Catalysed by acyl-CoA dehydrogenase: FX982_03218, FX982_04041; long-chain-acyl-CoA dehydrogenase: FX982_00594; acyl-CoA dehydrogenase: FX982_00048.
(18) trans-Oct-2-enoyl-CoA <=> (S)-3-Hydroxyoctanoyl-CoA. (S)-3-Hydroxyoctanoyl-CoA <=> trans-Oct-2-enoyl-CoA + H2O (R04746, EC 4.2.1.17). Catalysed by enoyl-CoA hydratase: FX982_04073; 3-hydroxyacyl-CoA dehydrogenase / enoyl-CoA hydratase / 3-hydroxybutyryl-CoA epimerase: FX982_03181; 3-hydroxyacyl-CoA dehydrogenase / enoyl-CoA hydratase / 3-hydroxybutyryl-CoA epimerase / enoyl-CoA isomerase: FX982_04582.
(19) (S)-3-Hydroxyoctanoyl-CoA <=> 3-Oxooctanoyl-CoA. (S)-3-Hydroxyoctanoyl-CoA + NAD+ <=> 3-Oxooctanoyl-CoA + NADH + H+ (R04745, EC 1.1.1.35). Catalysed by 3-hydroxyacyl-CoA dehydrogenase / enoyl-CoA hydratase / 3-hydroxybutyryl-CoA epimerase: FX982_03181; 3-hydroxyacyl-CoA dehydrogenase / enoyl-CoA hydratase / 3-hydroxybutyryl-CoA epimerase / enoyl-CoA isomerase: FX982_04582.
(20) 3-Oxooctanoyl-CoA <=> Hexanoyl-CoA + Acetyl-CoA. Hexanoyl-CoA + Acetyl-CoA <=> CoA + 3-Oxooctanoyl-CoA (R04747, EC 2.3.1.16). Catalysed by acetyl-CoA acyltransferase: FX982_04581.
(21) Hexanoyl-CoA => trans-Hex-2-enoyl-CoA. Hexanoyl-CoA + FAD <=> trans-Hex-2-enoyl-CoA + FADH2 (R04751, EC 1.3.8.7, 1.3.8.8, 1.3.99.-). Catalysed by acyl-CoA dehydrogenase: FX982_03218, FX982_04041; long-chain-acyl-CoA dehydrogenase: FX982_00594; acyl-CoA dehydrogenase: FX982_00048.
(22) trans-Hex-2-enoyl-CoA <=> (S)-Hydroxyhexanoyl-CoA. (S)-Hydroxyhexanoyl-CoA <=> trans-Hex-2-enoyl-CoA + H2O (R04749, EC 4.2.1.17). Catalysed by enoyl-CoA hydratase: FX982_04073; 3-hydroxyacyl-CoA dehydrogenase / enoyl-CoA hydratase / 3-hydroxybutyryl-CoA epimerase: FX982_03181; 3-hydroxyacyl-CoA dehydrogenase / enoyl-CoA hydratase / 3-hydroxybutyryl-CoA epimerase / enoyl-CoA isomerase: FX982_04582.
(23) (S)-Hydroxyhexanoyl-CoA <=> 3-Oxohexanoyl-CoA. (S)-Hydroxyhexanoyl-CoA + NAD+ <=> 3-Oxohexanoyl-CoA + NADH + H+ (R04748, EC 1.1.1.35). Catalysed by 3-hydroxyacyl-CoA dehydrogenase / enoyl-CoA hydratase / 3-hydroxybutyryl-CoA epimerase: FX982_03181; 3-hydroxyacyl-CoA dehydrogenase / enoyl-CoA hydratase / 3-hydroxybutyryl-CoA epimerase / enoyl-CoA isomerase: FX982_04582.
(24) 3-Oxohexanoyl-CoA <=> Butanoyl-CoA + Acetyl-CoA. Acetyl-CoA + Butanoyl-CoA <=> CoA + 3-Oxohexanoyl-CoA (R01177, EC 2.3.1.16, 2.3.1.9). Catalysed by acetyl-CoA C-acetyltransferase: FX982_00860, FX982_02130, FX982_03180, FX982_04074, FX982_04852; acetyl-CoA acyltransferase: FX982_04581.
(25) Butanoyl-CoA => Crotonoyl-CoA. Butanoyl-CoA + FAD <=> FADH2 + Crotonoyl-CoA (R01175, EC 1.3.8.7, 1.3.99.-). Catalysed by acyl-CoA dehydrogenase: FX982_03218, FX982_04041; acyl-CoA dehydrogenase: FX982_00048.
(26) Crotonoyl-CoA <=> (S)-3-Hydroxybutanoyl-CoA. (S)-3-Hydroxybutanoyl-CoA <=> Crotonoyl-CoA + H2O (R03026, EC 4.2.1.17). Catalysed by enoyl-CoA hydratase: FX982_04073; 3-hydroxyacyl-CoA dehydrogenase / enoyl-CoA hydratase / 3-hydroxybutyryl-CoA epimerase: FX982_03181; 3-hydroxyacyl-CoA dehydrogenase / enoyl-CoA hydratase / 3-hydroxybutyryl-CoA epimerase / enoyl-CoA isomerase: FX982_04582.
(27) (S)-3-Hydroxybutanoyl-CoA <=> Acetoacetyl-CoA. (S)-3-Hydroxybutanoyl-CoA + NAD+ <=> Acetoacetyl-CoA + NADH + H+ (R01975, EC 1.1.1.35). Catalysed by 3-hydroxyacyl-CoA dehydrogenase / enoyl-CoA hydratase / 3-hydroxybutyryl-CoA epimerase: FX982_03181; 3-hydroxyacyl-CoA dehydrogenase / enoyl-CoA hydratase / 3-hydroxybutyryl-CoA epimerase / enoyl-CoA isomerase: FX982_04582.
(28) Acetoacetyl-CoA <=> Acetyl-CoA. 2 Acetyl-CoA <=> CoA + Acetoacetyl-CoA (R00238, EC 2.3.1.16, 2.3.1.9). Catalysed by acetyl-CoA C-acetyltransferase: FX982_00860, FX982_02130, FX982_03180, FX982_04074, FX982_04852; acetyl-CoA acyltransferase: FX982_04581.

Further reactions
* Hexadecanoic acid <=> Palmitoyl-CoA. ATP + Hexadecanoic acid + CoA <=> AMP + Palmitoyl-CoA + Diphosphate (R01280, EC 6.2.1.3). Catalysed by long-chain-fatty-acid---CoA ligase: FX982_00308, FX982_00309.
* (S)-3-Hydroxybutanoyl-CoA <=> (R)-3-Hydroxybutanoyl-CoA (R03276, EC 5.1.2.3). Catalysed by 3-hydroxyacyl-CoA dehydrogenase / enoyl-CoA hydratase / 3-hydroxybutyryl-CoA epimerase: FX982_03181; 3-hydroxyacyl-CoA dehydrogenase / enoyl-CoA hydratase / 3-hydroxybutyryl-CoA epimerase / enoyl-CoA isomerase: FX982_04582.
* Glutaryl-CoA => Crotonoyl-CoA. Glutaryl-CoA + FAD <=> FADH2 + Crotonoyl-CoA + CO2 (R02487, EC 1.3.8.6). Catalysed by glutaryl-CoA dehydrogenase: FX982_01396.
* cis,cis-3,6-Dodecadienoyl-CoA <=> trans,cis-Lauro-2,6-dienoyl-CoA (R04756, EC 5.3.3.8). Catalysed by 3-hydroxyacyl-CoA dehydrogenase / enoyl-CoA hydratase / 3-hydroxybutyryl-CoA epimerase / enoyl-CoA isomerase: FX982_04582.
* Primary alcohol <=> Aldehyde. Primary alcohol + NAD+ <=> Aldehyde + NADH + H+ (R00623, EC 1.1.1.1). Catalysed by S-(hydroxymethyl)glutathione dehydrogenase / alcohol dehydrogenase: FX982_02581; alcohol dehydrogenase, propanol-preferring: FX982_04421.
* Aldehyde <=> Fatty acid. Aldehyde + NAD+ + H2O <=> Fatty acid + NADH + H+ (R00631, EC 1.2.1.3). Catalysed by aldehyde dehydrogenase (NAD+): FX982_04884.
* Oxidized rubredoxin => Reduced rubredoxin. 2 Reduced rubredoxin + NAD+ + H+ <=> 2 Oxidized rubredoxin + NADH (R02000, EC 1.18.1.1). Catalysed by rubredoxin---NAD+ reductase: FX982_01593.

Modules complete in this genome
* beta-Oxidation, acyl-CoA synthesis (M00086)
* beta-Oxidation (M00087)
